Clade-specific metabolism > Brassicaceae
Brassica rapa, MapMan bin assignment (PLAZA 5.0)

Identifier: 30.1
Parent bin: Clade-specific metabolism
Child terms with annotated genes: Clade-specific metabolism > Brassicaceae > glucosinolate biosynthesis (74); Clade-specific metabolism > Brassicaceae > glucosinolate degradation (34)

Clade-specific metabolism > Brassicaceae > glucosinolate biosynthesis (74):
BraA09t41060Z BraA06t24591Z BraA04t17882Z BraA08t34226Z BraA03t13775Z BraA10t43779Z BraA03t15051Z BraA09t35886Z BraA03t11610Z BraA03t10996Z BraA04t17962Z BraA07t31543Z BraA09t36904Z BraA10t43550Z BraA09t39573Z BraA03t12246Z BraA02t09063Z BraA02t07340Z BraA09t37340Z BraA07t30593Z BraA09t35885Z BraA08t34230Z BraA07t31541Z BraA03t11110Z BraA03t12244Z
BraA04t16563Z BraA03t15631Z BraA08t32699Z BraA01t00153Z BraA02t04840Z BraA05t20311Z BraA06t24399Z BraA02t07492Z BraA04t17315Z BraA09t37341Z BraA09t41061Z BraA07t30399Z BraA02t07338Z BraA05t21834Z BraA07t30928Z BraA05t19345Z BraA02t07337Z BraA02t07494Z BraA07t32014Z BraA09t35884Z BraA09t37255Z BraA08t32795Z BraA07t30594Z BraA01t00149Z BraA08t33879Z
BraA08t33880Z BraA03t10602Z BraA01t00708Z BraA02t05207Z BraA01t00150Z BraA05t19344Z BraA04t18644Z BraA04t17879Z BraA02t06398Z BraA04t17878Z BraA02t05935Z BraA01t00085Z BraA03t10995Z BraA09t41753Z BraA01t00152Z BraA03t13292Z BraA04t17880Z BraA04t17883Z BraA07t27807Z BraA09t36999Z BraA02t06957Z BraA10t45138Z BraA09t37474Z BraA04t16535Z

Clade-specific metabolism > Brassicaceae > glucosinolate degradation (34):
- BraA01t02175Z
- BraA01t03410Z
- BraA01t03844Z
- BraA02t05362Z
- BraA02t05651Z
- BraA02t08878Z
- BraA02t08880Z
- BraA02t08882Z
- BraA02t08914Z
- BraA03t10656Z
- BraA03t12106Z
- BraA04t17891Z
- BraA04t18008Z
- BraA05t20667Z
- BraA05t20859Z
- BraA05t20860Z
- BraA05t20900Z
- BraA05t22131Z
- BraA05t22134Z
- BraA05t22330Z
- BraA06t23274Z
- BraA06t23299Z
- BraA06t23421Z
- BraA06t25296Z
- BraA06t27588Z
- BraA07t30802Z
- BraA08t32281Z
- BraA08t33148Z
- BraA08t33155Z
- BraA08t33158Z
- BraA08t35098Z
- BraA09t36700Z
- BraA09t36702Z
- BraA09t39181Z
